L-leucine degradation in Caligus rogercresseyi

Class: Amino-acid degradation. Proteins placed by automatic annotation (unreviewed entries).

Sub-pathway: (S)-3-hydroxy-3-methylglutaryl-CoA from 3-isovaleryl-CoA
Step 1 of 3: isovaleryl-CoA dehydrogenase (EC 1.3.8.4); short-chain acyl-CoA dehydrogenase (EC 1.3.8.1). Genes: FKW44_000942 (A0A7T8KI09)
  3-methylbutanoyl-CoA + oxidized [electron-transfer flavoprotein] + H(+) = 3-methylbut-2-enoyl-CoA + reduced [electron-transfer flavoprotein] [RHEA:12276]
  hexanoyl-CoA + oxidized [electron-transfer flavoprotein] + H(+) = (2E)-hexenoyl-CoA + reduced [electron-transfer flavoprotein] [RHEA:43464]
  pentanoyl-CoA + oxidized [electron-transfer flavoprotein] + H(+) = (2E)-pentenoyl-CoA + reduced [electron-transfer flavoprotein] [RHEA:43456]
  butanoyl-CoA + oxidized [electron-transfer flavoprotein] + H(+) = (2E)-butenoyl-CoA + reduced [electron-transfer flavoprotein] [RHEA:24004]
